Organism: Natronosporangium hydrolyticum. Proteins placed by automatic annotation (unreviewed entries).

Sub-pathway: (S)-malate from fumarate
Step 1 of 1: fumarate hydratase (EC 4.2.1.2). Genes: fumC (JQS43_00700, A0A895YLH8)
  (S)-malate = fumarate + H2O [RHEA:12460]

Sub-pathway: isocitrate from oxaloacetate
Step 1 of 2: citrate synthase (unknown stereospecificity) (EC 2.3.3.16); citrate (Si)-synthase (EC 2.3.3.1). Genes: JQS43_15580 (A0A895Y5S4), JQS43_09450 (A0A895YR36)
  oxaloacetate + acetyl-CoA + H2O = citrate + CoA + H(+) [RHEA:16845]
Step 2 of 2: aconitate hydratase (EC 4.2.1.3). Genes: JQS43_09530 (A0A895YLY0)
  citrate = D-threo-isocitrate [RHEA:10336]

Sub-pathway: succinyl-CoA from 2-oxoglutarate (dehydrogenase route)
Step 1 of 1: dihydrolipoyllysine-residue succinyltransferase (EC 2.3.1.61); oxoglutarate dehydrogenase (succinyl-transferring) (EC 1.2.4.2). Genes: JQS43_05040 (A0A895YD49)
  N(6)-[(R)-dihydrolipoyl]-L-lysyl-[protein] + succinyl-CoA = N(6)-[(R)-S(8)-succinyldihydrolipoyl]-L-lysyl-[protein] + CoA [RHEA:15213]
  N(6)-[(R)-lipoyl]-L-lysyl-[protein] + 2-oxoglutarate + H(+) = N(6)-[(R)-S(8)-succinyldihydrolipoyl]-L-lysyl-[protein] + CO2 [RHEA:12188]

Sub-pathway: succinate from succinyl-CoA (ligase route)
Step 1 of 1: succinate--CoA ligase (ADP-forming) (EC 6.2.1.5); succinate--CoA ligase (GDP-forming) (EC 6.2.1.4). Genes: sucD (JQS43_04500, A0A895YCR3), sucC (JQS43_04495, A0A895YJU4)
  succinate + ATP + CoA = succinyl-CoA + ADP + phosphate [RHEA:17661]
  GTP + succinate + CoA = succinyl-CoA + GDP + phosphate [RHEA:22120]

Not placed at a step:
Other members. Genes: JQS43_23645 (A0A895Y9K4), JQS43_15575 (A0A895YEV2)

Pathway: tricarboxylic acid cycle (carbohydrate metabolism) in Natronosporangium hydrolyticum.
